L-lysine biosynthesis via DAP pathway in Pseudomonas brassicae

Class: Amino-acid biosynthesis. Proteins placed by automatic annotation (unreviewed entries).

Sub-pathway: (S)-tetrahydrodipicolinate from L-aspartate
Step 1 of 4: aspartate kinase (EC 2.7.2.4). Genes: G3436_12790 (A0A6B3NW65)
  L-aspartate + ATP = 4-phospho-L-aspartate + ADP [RHEA:23776]
Step 2 of 4: aspartate-semialdehyde dehydrogenase (EC 1.2.1.11). Genes: asd (G3436_15885, A0A6B3NXS0)
  L-aspartate 4-semialdehyde + phosphate + NADP(+) = 4-phospho-L-aspartate + NADPH + H(+) [RHEA:24284]
Step 3 of 4: 4-hydroxy-tetrahydrodipicolinate synthase (EC 4.3.3.7). Genes: dapA (G3436_12235, A0A6B3NRJ2)
  L-aspartate 4-semialdehyde + pyruvate = (2S,4S)-4-hydroxy-2,3,4,5-tetrahydrodipicolinate + H2O + H(+) [RHEA:34171]
Step 4 of 4: 4-hydroxy-tetrahydrodipicolinate reductase (EC 1.17.1.8). Genes: dapB (G3436_02245, A0A6B3NMV6)
  (S)-2,3,4,5-tetrahydrodipicolinate + NADP(+) + H2O = (2S,4S)-4-hydroxy-2,3,4,5-tetrahydrodipicolinate + NADPH + H(+) [RHEA:35331]
  (S)-2,3,4,5-tetrahydrodipicolinate + NAD(+) + H2O = (2S,4S)-4-hydroxy-2,3,4,5-tetrahydrodipicolinate + NADH + H(+) [RHEA:35323]

Sub-pathway: LL-2,6-diaminopimelate from (S)-tetrahydrodipicolinate (succinylase route)
Step 1 of 3: 2,3,4,5-tetrahydropyridine-2,6-dicarboxylate N-succinyltransferase (EC 2.3.1.117). Genes: dapD (G3436_00325, A0A6B3NLD9)
  (S)-2,3,4,5-tetrahydrodipicolinate + succinyl-CoA + H2O = (S)-2-succinylamino-6-oxoheptanedioate + CoA [RHEA:17325]
Step 3 of 3: succinyl-diaminopimelate desuccinylase (EC 3.5.1.18). Genes: dapE (G3436_20470, A0A6B3P1N8)
  N-succinyl-(2S,6S)-2,6-diaminopimelate + H2O = (2S,6S)-2,6-diaminopimelate + succinate [RHEA:22608]

Sub-pathway: DL-2,6-diaminopimelate from LL-2,6-diaminopimelate
Step 1 of 1: diaminopimelate epimerase (EC 5.1.1.7). Genes: dapF (G3436_17350, A0A6B3NT46)
  (2S,6S)-2,6-diaminopimelate = meso-2,6-diaminopimelate [RHEA:15393]

Sub-pathway: L-lysine from DL-2,6-diaminopimelate
Step 1 of 1: diaminopimelate decarboxylase (EC 4.1.1.20). Genes: lysA (G3436_08625, A0A6B3NUL1)
  meso-2,6-diaminopimelate + H(+) = L-lysine + CO2 [RHEA:15101]
